Pathway: Fluorobenzoate degradation - Paracoccus pantotrophus
KEGG pathway ppan00364
Organism: Paracoccus pantotrophus (Prokaryotes > Bacteria > Alphaproteobacteria > Paracoccus)
Derived from the reference map by orthology, which does not show that the pathway is active here.
Class: Metabolism > Xenobiotics biodegradation and metabolism

Reactions:
  2-Bromomaleylacetate => 2-Maleylacetate. 2-Bromomaleylacetate + NADH + H+ <=> 2-Maleylacetate + NAD+ + Bromide (R07781, EC 1.3.1.32). Catalysed by maleylacetate reductase: ESD82_09875.
  2-Fluorobenzoate => 2-Fluorocyclohexadiene-cis,cis-1,2-diol-1-carboxylate. 2-Fluorobenzoate + NADH + H+ + Oxygen <=> 2-Fluorocyclohexadiene-cis,cis-1,2-diol-1-carboxylate + NAD+ (R08100, EC 1.14.12.10). Catalysed by benzoate/toluate 1,2-dioxygenase subunit alpha: ESD82_01820; benzoate/toluate 1,2-dioxygenase subunit beta: benB (ESD82_01815).
  2-Fluorobenzoate => 6-Fluorocyclohexadiene-cis,cis-1,2-diol-1-carboxylate. 2-Fluorobenzoate + NADH + H+ + Oxygen <=> 6-Fluorocyclohexadiene-cis,cis-1,2-diol-1-carboxylate + NAD+ (R08101, EC 1.14.12.10). Catalysed by benzoate/toluate 1,2-dioxygenase subunit alpha: ESD82_01820; benzoate/toluate 1,2-dioxygenase subunit beta: benB.
  3-Fluorocatechol => 2-Fluoro-cis,cis-muconate. 3-Fluorocatechol + Oxygen <=> 2-Fluoro-cis,cis-muconate (R08114, EC 1.13.11.1). Catalysed by catechol 1,2-dioxygenase: catA (ESD82_01825).
  4-Fluorocatechol => 3-Fluoro-cis,cis-muconate. 4-Fluorocatechol + Oxygen <=> 3-Fluoro-cis,cis-muconate (R08115, EC 1.13.11.1). Catalysed by catechol 1,2-dioxygenase: catA.
  3-Fluoro-cis,cis-muconate <=> 4-Fluoromuconolactone (R08116, EC 5.5.1.1). Catalysed by muconate cycloisomerase: ESD82_01835.
  3-Fluorobenzoate => 3-Fluorocyclohexadiene-cis,cis-1,2-diol-1-carboxylate. 3-Fluorobenzoate + NADH + Oxygen + H+ <=> 3-Fluorocyclohexadiene-cis,cis-1,2-diol-1-carboxylate + NAD+ (R08108, EC 1.14.12.10). Catalysed by benzoate/toluate 1,2-dioxygenase subunit alpha: ESD82_01820; benzoate/toluate 1,2-dioxygenase subunit beta: benB.
  3-Fluorocyclohexadiene-cis,cis-1,2-diol-1-carboxylate => 3-Fluorocatechol. 3-Fluorocyclohexadiene-cis,cis-1,2-diol-1-carboxylate + NAD+ <=> 3-Fluorocatechol + NADH + CO2 + H+ (R08111, EC 1.3.1.25). Catalysed by dihydroxycyclohexadiene carboxylate dehydrogenase: ESD82_01805.
  3-Fluorobenzoate => 5-Fluorocyclohexadiene-cis,cis-1,2-diol-1-carboxylate. 3-Fluorobenzoate + NADH + H+ + Oxygen <=> 5-Fluorocyclohexadiene-cis,cis-1,2-diol-1-carboxylate + NAD+ (R08109, EC 1.14.12.10). Catalysed by benzoate/toluate 1,2-dioxygenase subunit alpha: ESD82_01820; benzoate/toluate 1,2-dioxygenase subunit beta: benB.
  5-Fluorocyclohexadiene-cis,cis-1,2-diol-1-carboxylate => 4-Fluorocatechol. 5-Fluorocyclohexadiene-cis,cis-1,2-diol-1-carboxylate + NAD+ <=> 4-Fluorocatechol + NADH + CO2 + H+ (R08112, EC 1.3.1.25). Catalysed by dihydroxycyclohexadiene carboxylate dehydrogenase: ESD82_01805.
  4-Fluorobenzoate => 4-Fluorocyclohexadiene-cis,cis-1,2-diol-1-carboxylate. 4-Fluorobenzoate + NADH + H+ + Oxygen <=> 4-Fluorocyclohexadiene-cis,cis-1,2-diol-1-carboxylate + NAD+ (R08110, EC 1.14.12.10). Catalysed by benzoate/toluate 1,2-dioxygenase subunit alpha: ESD82_01820; benzoate/toluate 1,2-dioxygenase subunit beta: benB.
  4-Fluorocyclohexadiene-cis,cis-1,2-diol-1-carboxylate => 4-Fluorocatechol. 4-Fluorocyclohexadiene-cis,cis-1,2-diol-1-carboxylate + NAD+ <=> 4-Fluorocatechol + NADH + CO2 + H+ (R08113, EC 1.3.1.25). Catalysed by dihydroxycyclohexadiene carboxylate dehydrogenase: ESD82_01805.
